Hcfc1
Organism: Mus musculus (translated from human by orthology)
Evidence: text mining, prediction, high-throughput screens or automatic expansion of pathway diagrams; not curated as such by hand
Identifier: Q61191
Protein name: Host cell factor 1

Text-mined or predicted regulation:
Thap11 (THAP domain-containing protein 11) induces transcription of Hcfc1 [ExTRI, ReMap, DoRothEA confidence D; PMID 18585351, 22371484]
Creb3 induces transcription of Hcfc1 [ExTRI; PMID 18391022]
Crebzf (CREB/ATF bZIP transcription factor) induces transcription of Hcfc1 [ExTRI; PMID 19016376]
Egr2 (E3 SUMO-protein ligase EGR2) induces transcription of Hcfc1 [ExTRI; PMID 17973254]
Nfe2l2 (Nuclear factor erythroid 2-related factor 2) induces transcription of Hcfc1 [ExTRI; PMID 18343819]
Zbtb17 (Zinc finger and BTB domain-containing protein 17) induces transcription of Hcfc1 [ExTRI; PMID 12244100]
Zbtb7a (Zinc finger and BTB domain-containing protein 7A) induces transcription of Hcfc1 [ExTRI; PMID 18391022]
Transcription factors without a cited paper, each regulates transcription of Hcfc1: Bhlhe40, Cebpb, E2f6, Ep300, Fosl2, Foxa1, Foxa2, Hdac2, Hey1, Hnf4g, Jund, Myc, Rad21, Rxra, Sin3a, Sp1, Tbp, Tcf4 [ENCODE-distal]; Ctcf, Egr1, Ets1, Tfap2c, Vdr [PAZAR, DoRothEA confidence D]; E2f1, Foxp2, Klf1, Klf13, Mynn, Nrf1, Prdm14, Smad5, Znf639 [ReMap, DoRothEA confidence D]; Hnf4a [ENCODE-distal, PAZAR, DoRothEA confidence D]; Pou2f1 [RegNetwork, TRED, DoRothEA confidence D]